# Tyrosine metabolism - Bifidobacterium pullorum subsp. gallinarum
KEGG pathway bgx00350
Organism: Bifidobacterium pullorum subsp. gallinarum (Prokaryotes > Bacteria > Actinomycetota > Bifidobacterium)
The steps and any description are KEGG's general ones. This genome's genes are matched to them by orthology.
Class: Metabolism > Amino acid metabolism

[Reactions]
- L-Tyrosine <=> 3-(4-Hydroxyphenyl)pyruvate. L-Tyrosine + 2-Oxoglutarate <=> 3-(4-Hydroxyphenyl)pyruvate + L-Glutamate (R00734, EC 2.6.1.1, 2.6.1.9). Catalysed by aspartate aminotransferase: ESN35_09405; histidinol-phosphate aminotransferase: ESN35_02905, ESN35_09140.
- 3,4-Dihydroxyphenylethyleneglycol <=> 3,4-Dihydroxymandelaldehyde. 3,4-Dihydroxyphenylethyleneglycol + NAD+ <=> 3,4-Dihydroxymandelaldehyde + NADH + H+ (R04880, EC 1.1.1.1). Catalysed by acetaldehyde dehydrogenase / alcohol dehydrogenase: adhE (ESN35_09020).
